Snx22
Organism: Mus musculus (translated from human by orthology)
Evidence: text mining, prediction, high-throughput screens or automatic expansion of pathway diagrams; not curated as such by hand
Identifier: Q8C084

Text-mined or predicted regulation:
Transcription factors without a cited paper, each regulates transcription of Snx22: Cebpd, Znf207 [ReMap, DoRothEA confidence D]; Ctcf, E2f4, Foxp1, Hnf4a, Mitf, Tfap2c, Vdr [PAZAR, DoRothEA confidence D]